Organism: Zea mays P39
Source: MaizeGDB_E2P2_P39 E2P2 pathway table (computationally predicted pathway/genome database)

Reactions in order:
1. a 1-phosphatidyl-1D-myo-inositol 4,5-bisphosphate + H2O => a 1-phosphatidyl-1D-myo-inositol 5-phosphate + phosphate (EC 3.1.3.78)
   no enzyme is linked to this step in the database
   follows step 3
2. 1-phosphatidyl-1D-myo-inositol 3,5-bisphosphate + H2O => a 1-phosphatidyl-1D-myo-inositol 5-phosphate + phosphate (EC 3.1.3.95)
   enzyme: phosphatidylinositol-3,5-bisphosphate 3-phosphatase, encoded by Zm00040ab041700, Zm00040ab230580
3. a 1-phosphatidyl-1D-myo-inositol 5-phosphate + ATP => a 1-phosphatidyl-1D-myo-inositol 4,5-bisphosphate + ADP + H+ (EC 2.7.1.149)
   no enzyme is linked to this step in the database
   follows step 1
4. a 1-phosphatidyl-1D-myo-inositol 4,5-bisphosphate + H2O => a 1,2-diacyl-sn-glycerol + D-myo-inositol (1,4,5)-trisphosphate + H+ (EC 3.1.4.11)
   enzyme: phosphoinositide phospholipase C, encoded by Zm00040ab014380, Zm00040ab119260, Zm00040ab244190, Zm00040ab244200, Zm00040ab419110

Genes (7): Zm00040ab041700, Zm00040ab230580, Zm00040ab014380, Zm00040ab119260, Zm00040ab244190, Zm00040ab244200, Zm00040ab419110

The pathway described above is: D-myo-inositol-5-phosphate metabolism

Identifier: PWY-6367
Pathway class: Cyclitol Biosynthesis; Phospholipid Biosynthesis
Linked pathways: 1-phosphatidyl-1D-myo-inositol 3,5-bisphosphate -> 3-phosphoinositide biosynthesis; D-myo-inositol (1,4,5)-trisphosphate -> D-myo-inositol (1,4,5)-trisphosphate degradation -> D-myo-inositol (1,3,4)-trisphosphate biosynthesis
Evidence in the reference record: experimental
References: PMID 18774718

Summary (from the reference record of this pathway):
General Background myo-Inositol-containing phospholipids play an important role in the control of cellular functions within eukaryotic cells, being part of the intracellular signal transductions pathways from various regulators, including hormones, neurotransmitters, growth factors, and serum [PMID 164246]. When these regulators interact with their receptors in cell membranes, they induce the hydrolysis of certain phosphoinositides to produce second messenger molecules. phosphatidylinositol 5-phosphate was discovered in 1997 in mammalian fibroblasts as a source for phosphatidylinositol 4,5-bisphosphate [PMID 9367159], and is still considered the least-characterized member of the phosphoinositol family. It is believed to play a role as a regulator of membrane trafficking [PMID 18774718]. The best established pathway for the synthesis of phosphatidylinositol 5-phosphate is the dephosphorylation of 1-phosphatidyl-1D-myo-inositol 3,5-bisphosphate, catalyzed by a number of myotubularin-related phosphatases, such as MTMR3 [PMID 11676921] and MTMR14 [PMID 17008356]. Another source for the compound is the removal of the 4-phosphate group from a 1-phosphatidyl-1D-myo-inositol 4,5-bisphosphate by either of two dedicated phsphatases, encoded by TMEM55A and TMEM55B [PMID 16365287]. It has been shown that phosphatidylinositol 5-phosphate is phosphorylated to a 1-phosphatidyl-1D-myo-inositol 4,5-bisphosphate by phosphatidylinositol-5-phosphate 4-kinase, encoded by PIP4K2A [PMID 9367159]. However, the concentration of phosphatidylinositol 5-phosphate in the cell is very low (about 2% of phosphatidylinositol 4-phosphate), and thus it is unlikely that its main role is as a source of a 1-phosphatidyl-1D-myo-inositol 4,5-bisphosphate biosynthesis. However, the exact role of this compound in the cell is still unknown.
